Asparagine biosynthesis in Methylobacter S3L5C

Genome GCF_022788635.1 (Gammaproteobacteria); 1 of 2 orthologous groups present.

- AsnB, Asparagine synthetase B (glutamine-hydrolyzing) (COG0367; EC 6.3.5.4): KKZ03_RS04210 (WP_243220261.1, 623 aa), KKZ03_RS08175 (WP_243221014.1, 609 aa)
Not found in this genome: AsnA (COG2502)
